A KEGG organism pathway
Organism: Apis laboriosa (Himalayan honeybee) (Eukaryotes > Animals > Insects > Hymenoptera)
Derived from the reference map by orthology, which does not show that the pathway is active here.

Reactions
* 3-Methyl-2-oxobutanoic acid => L-Valine. L-Valine + 2-Oxoglutarate <=> 3-Methyl-2-oxobutanoic acid + L-Glutamate (R01214, EC 2.6.1.42). Catalysed by branched-chain amino acid aminotransferase: Bcat (122718700).
* (S)-3-Methyl-2-oxopentanoic acid => L-Isoleucine. L-Isoleucine + 2-Oxoglutarate <=> (S)-3-Methyl-2-oxopentanoic acid + L-Glutamate (R02199, EC 2.6.1.42). Catalysed by branched-chain amino acid aminotransferase: Bcat.
* L-Threonine => 2-Oxobutanoate. L-Threonine <=> 2-Oxobutanoate + Ammonia (R00996, EC 4.3.1.19). Catalysed by threonine dehydratase: Srr (122715349), 122715350.
* L-Leucine <=> 4-Methyl-2-oxopentanoate. L-Leucine + 2-Oxoglutarate <=> 4-Methyl-2-oxopentanoate + L-Glutamate (R01090, EC 2.6.1.42). Catalysed by branched-chain amino acid aminotransferase: Bcat.

The pathway described above: Valine, leucine and isoleucine biosynthesis - Apis laboriosa (Himalayan honeybee)
KEGG pathway alab00290
Class: Metabolism > Amino acid metabolism
